Coenzyme A biosynthesis in Halorubrum saccharovorum DSM 1137

Class: Cofactor biosynthesis. Proteins placed by automatic annotation (unreviewed entries).

Sub-pathway: CoA from (R)-pantothenate
Step 3 of 5: phosphopantothenoylcysteine decarboxylase (EC 4.1.1.36); phosphopantothenate--cysteine ligase (CTP) (EC 6.3.2.5). Genes: coaBC (C471_14153, M0DMJ9)
  N-[(R)-4-phosphopantothenoyl]-L-cysteine + H(+) = (R)-4'-phosphopantetheine + CO2 [RHEA:16793]
  (R)-4'-phosphopantothenate + L-cysteine + CTP = N-[(R)-4-phosphopantothenoyl]-L-cysteine + CMP + diphosphate + H(+) [RHEA:19397]
Step 4 of 5: pantetheine-phosphate adenylyltransferase (EC 2.7.7.3). Genes: coaD (C471_15307, M0DNA4)
  (R)-4'-phosphopantetheine + ATP + H(+) = 3'-dephospho-CoA + diphosphate [RHEA:19801]

Not placed at a step:
Member: 3-methyl-2-oxobutanoate hydroxymethyltransferase (EC 2.1.2.11). Genes: panB (C471_06653, M0E464)
  (6R)-5,10-methylene-5,6,7,8-tetrahydrofolate + 3-methyl-2-oxobutanoate + H2O = 2-dehydropantoate + (6S)-5,6,7,8-tetrahydrofolate [RHEA:11824]
Member: 2-dehydropantoate 2-reductase (EC 1.1.1.169). Genes: C471_11571 (M0DSA2)
  (R)-pantoate + NADP(+) = 2-dehydropantoate + NADPH + H(+) [RHEA:16233]
  (R)-pantoate + NAD(+) = 2-dehydropantoate + NADH + H(+) [RHEA:61292]
Member: aspartate 1-decarboxylase (EC 4.1.1.11). Genes: mfnA (C471_12784, M0DTV3)
  L-aspartate + H(+) = beta-alanine + CO2 [RHEA:19497]
Member: pantoate kinase (EC 2.7.1.169). Genes: C471_12221 (M0DSN1)
  (R)-pantoate + ATP = (R)-4-phosphopantoate + ADP + H(+) [RHEA:28246]
Member: GTP-dependent dephospho-CoA kinase (EC 2.7.1.237). Genes: C471_06023 (M0E394)
  3'-dephospho-CoA + GTP = GDP + CoA + H(+) [RHEA:61156]
